RNA biosynthesis > transcriptional regulation > NF-Y transcription factor complex
Chenopodium quinoa, MapMan bin assignment (PLAZA 5.0)

Identifier: 15.5.49
Parent bin: RNA biosynthesis > transcriptional regulation
Child terms with annotated genes: RNA biosynthesis > transcriptional regulation > NF-Y transcription factor complex > component NF-YA (11); RNA biosynthesis > transcriptional regulation > NF-Y transcription factor complex > component NF-YB (22); RNA biosynthesis > transcriptional regulation > NF-Y transcription factor complex > component NF-YC (6)

RNA biosynthesis > transcriptional regulation > NF-Y transcription factor complex > component NF-YA (11):
- AUR62019306
- AUR62034165
- AUR62023070
- LOC110684358 (nuclear transcription factor Y subunit A-3-like)
- LOC110688113 (nuclear transcription factor Y subunit A-3-like)
- LOC110705677 (nuclear transcription factor Y subunit A-4-like)
- LOC110683013 (nuclear transcription factor Y subunit A-7-like)
- AUR62034487
- AUR62024413
- LOC110736224 (nuclear transcription factor Y subunit A-1-like)
- LOC110715758 (nuclear transcription factor Y subunit A-7-like)

RNA biosynthesis > transcriptional regulation > NF-Y transcription factor complex > component NF-YB (22):
- AUR62004422
- AUR62005168
- AUR62012833
- AUR62012847
- AUR62017094
- AUR62017107
- AUR62021813
- AUR62021825
- AUR62022628
- AUR62026373
- AUR62034044
- AUR62034734
- AUR62036449
- AUR62036460
- AUR62041943
- AUR62044128
- LOC110684748 (nuclear transcription factor Y subunit B-2-like)
- LOC110702720 (nuclear transcription factor Y subunit B-10-like)
- LOC110710109 (nuclear transcription factor Y subunit B-10-like)
- LOC110712295 (nuclear transcription factor Y subunit B-5-like)
- LOC110736889 (nuclear transcription factor Y subunit B-4-like)
- LOC110739290 (nuclear transcription factor Y subunit B-5-like)

RNA biosynthesis > transcriptional regulation > NF-Y transcription factor complex > component NF-YC (6):
- AUR62000893
- AUR62005080
- AUR62029605
- AUR62034836
- AUR62038058
- AUR62038184
